Organism: Caenorhabditis elegans

Inferred computationally, by protein orthology, from the curated human pathway; names of forms and residue numbers follow that pathway's proteins.

Steps in order:

Step 1. RHOF auto-activates
Equation: GTP [cytosol] + RHOF:GDP [plasma membrane] => RHOF:GTP [plasma membrane] + GDP [cytosol]
Catalyst: RHOF:GDP [plasma membrane], guanyl-nucleotide exchange factor activity (active unit: RHOF (rho-1))
Where:
  RHOF:GDP = complex of GDP, RHOF (rho-1)
  RHOF:GTP = complex of RHOF (rho-1), GTP
References, PMID: 7877593, 23096567
Followed by: step 3, step 2

Step 2. RHOF GAPs stimulate RHOF GTPase activity
Equation: RHOF:GTP [plasma membrane] + H2O [cytosol] => Pi [cytosol] + RHOF:GDP [plasma membrane]
Catalyst: RHOF GAPs [cytosol], GTPase activator activity
Where:
  RHOF GAPs = any of rga-1, rga-5, Homologues of ARHGAP12, let-99, MYO9B (hum-7), aap-1, srgp-1, syd-1
  Homologues of ARHGAP12 = any of pac-1, tag-325(1-846)
References, PMID: 27481945, 31871319, 16777452, 17765681

Step 3. RHOF binds effectors at the plasma membrane
Equation: RHOF:GTP [plasma membrane] + RHOF effectors [cytosol] => RHOF:GTP:RHOF effectors [plasma membrane]
Where:
  RHOF effectors = any of DIAPH1, DIAPH2, frm-3, act-2, atn-1, Homologues of ADD3(2-706), rga-1, Homologues of CAV1, DIAPH3, esyt-2, Homologues of LMNB1, MTMR1 (mtm-1), Homologues of POTEE, rab-7, ulp-1, abts-1, ric-4, Homologues of TOR1AIP1, snb-1, vang-1
  DIAPH1 = complex of 2 cyk-1
  DIAPH2 = complex of 2 cyk-1
  Homologues of ADD3(2-706) = any of add-2, add-1
  Homologues of CAV1 = any of cav-2, cav-1
  DIAPH3 = complex of 2 cyk-1
  Homologues of LMNB1 = any of mua-6, ifc-1, ifa-4, ifa-1, ifp-1, ifb-2, ifb-1, ifd-2, ifa-3, ifc-2, lmn-1, ifd-1
  Homologues of POTEE = any of act-1, act-3, act-2, act-4
  Homologues of TOR1AIP1 = any of TOR1AIP1 (T09B4.2), gei-18
  RHOF:GTP:RHOF effectors = complex of RHOF:GTP, RHOF effectors
References, PMID: 20233848, 21119010, 31871319, 25668492, 27278019

Members (43): T09B4.2, aap-1, abts-1, act-1, act-2, act-3, act-4, add-1, add-2, atn-1, cav-1, cav-2, cyk-1, esyt-2, frm-3, gei-18, hum-7, ifa-1, ifa-3, ifa-4, ifb-1, ifb-2, ifc-1, ifc-2, ifd-1, ifd-2, ifp-1, let-99, lmn-1, mtm-1, mua-6, pac-1, rab-7, rga-1, rga-5, rho-1, ric-4, snb-1, srgp-1, syd-1, tag-325, ulp-1, vang-1

These steps make up the pathway: RHOF GTPase cycle
Reactome R-CEL-9035034

Part of: RHO GTPase cycle

References, PMID: 19818399, 24622787, 22260703, 28098758